EMBL GEMs Bacillus circulans NBRC 13626: Galactose metabolism
Organism: Bacillus circulans NBRC 13626
4 reactions and 2 genes.
The model file names no subsystems; reactions are grouped by the subsystem or pathway that their identifiers have in BiGG, VMH, KEGG or MetaCyc, so a group may be only a fragment of its pathway.

1. Galactose 1 phosphate uridylyltransferase (GALT), EC 2.7.7.64
   Alpha-D-Galactose 1-phosphate + H+ + UTP <=> Diphosphate + UDPgalactose  (cytosol)
   Genes: galT [WP_047942396_1]

2. Raffinose galactohydrolase (RAFGH), EC 3.2.1.22
   H2O + Raffinose => D-Galactose + Sucrose  (cytosol)
   Genes: FOC77_RS14135 [WP_061796164_1]

3. Beta-glucuronidase (tryptophanyl) (GLCAASE3)
   H2O + Tryptophanyl-beta-D-glucuronide => D-Glucuronate + H+ + L-Tryptophan  (cytosol)

4. Glucuronosyltransferase (tryptophanyl) (GLCURT)
   L-Tryptophan + UDP-D-glucuronate <=> UDP + Tryptophanyl-beta-D-glucuronide  (cytosol)